Organism: Bradyrhizobium diazoefficiens USDA 110. Proteins placed by automatic annotation (unreviewed entries).

Member: gamma-glutamyltransferase (EC 2.3.2.2); glutathione gamma-glutamate hydrolase (EC 3.4.19.13). Genes: ggt (Q89ED1)
  an N-terminal (5-L-glutamyl)-[peptide] + an alpha-amino acid = 5-L-glutamyl amino acid + an N-terminal L-alpha-aminoacyl-[peptide] [RHEA:23904]
  glutathione + H2O = L-cysteinylglycine + L-glutamate [RHEA:28807]
  an S-substituted glutathione + H2O = an S-substituted L-cysteinylglycine + L-glutamate [RHEA:59468]
Member: glutathione gamma-glutamate hydrolase (EC 3.4.19.13); gamma-glutamyltransferase (EC 2.3.2.2). Genes: ggt (Q89SJ6)
  an S-substituted glutathione + H2O = an S-substituted L-cysteinylglycine + L-glutamate [RHEA:59468]
  an N-terminal (5-L-glutamyl)-[peptide] + an alpha-amino acid = 5-L-glutamyl amino acid + an N-terminal L-alpha-aminoacyl-[peptide] [RHEA:23904]
  glutathione + H2O = L-cysteinylglycine + L-glutamate [RHEA:28807]
Member: glutathione gamma-glutamate hydrolase (EC 3.4.19.13); gamma-glutamyltransferase (EC 2.3.2.2). Genes: ggt (Q89WU5)
  an S-substituted glutathione + H2O = an S-substituted L-cysteinylglycine + L-glutamate [RHEA:59468]
  glutathione + H2O = L-cysteinylglycine + L-glutamate [RHEA:28807]
  an N-terminal (5-L-glutamyl)-[peptide] + an alpha-amino acid = 5-L-glutamyl amino acid + an N-terminal L-alpha-aminoacyl-[peptide] [RHEA:23904]

Pathway: glutathione metabolism (sulfur metabolism) in Bradyrhizobium diazoefficiens USDA 110.
